Glycolate biosynthesis in Chromobacterium paludis

Class: Organic acid metabolism. Proteins placed by automatic annotation (unreviewed entries).

Sub-pathway: glycolate from 2-phosphoglycolate
Step 1 of 1: phosphoglycolate phosphatase (EC 3.1.3.18). Genes: FYK34_05980 (A0A5C1DGP8)
  2-phosphoglycolate + H2O = glycolate + phosphate [RHEA:14369]
